One subsystem of EMBL GEMs Porphyrobacter donghaensis DSM 16220, a genome-scale metabolic model of Porphyrobacter donghaensis DSM 16220: 15 reactions and 4 genes.
The model file names no subsystems; reactions are grouped by the subsystem or pathway that their identifiers have in BiGG, VMH, KEGG or MetaCyc, so a group may be only a fragment of its pathway.

1. Ketogluconate transport via diffusion  extracellular to periplasm
   2-Dehydro-D-gluconate [extracellular space] <-> 2-Dehydro-D-gluconate [periplasm]

2. 3-methylbutanoic acid transport via diffusion (extracellular to periplasm)
   3-Methylbutanoic acid [extracellular space] <-> 3-Methylbutanoic acid [periplasm]
   Genes: WP_086608668.1

3. 4-hydroxybenzaldehyde transport via diffusion (extracellular to periplasm)
   4-Hydroxybenzaldehyde [extracellular space] <-> 4-Hydroxybenzaldehyde [periplasm]
   Genes: WP_086608668.1

4. 4-Hydroxybenzoate transport (extracellular)
   4-Hydroxybenzoate [extracellular space] <-> 4-Hydroxybenzoate [periplasm]
   Genes: WP_086608668.1

5. Benzaldehyde transport via diffusion (Extra-organism to periplasm)
   Benzaldehyde [periplasm] <-> Benzaldehyde [extracellular space]
   Genes: WP_086608668.1

6. Benzoate transport via diffusion (extracellular to periplasm)
   Benzoate [extracellular space] <-> Benzoate [periplasm]
   Genes: WP_086608668.1

7. Fe-enterobactin transport via ton system (extracellular)
   Fe-enterobactin [extracellular space] + H+ [periplasm] -> H+ [cytosol] + Fe-enterobactin [periplasm]

8. Guanine transport via diffusion (extracellular to periplasm)
   Guanine [extracellular space] <-> Guanine [periplasm]
   Genes: WP_086608668.1

9. Isobutyrate transport via diffusion (extracellular to periplasm)
   Isobutyrate [extracellular space] <-> Isobutyrate [periplasm]
   Genes: WP_086608668.1

10. Oxalate:Formate antiporter (extracellular to periplasm)
   Oxalate [extracellular space] <-> Oxalate [periplasm]
   Genes: WP_086608668.1

11. Toluene  outer membrane porin transport
   Toluene [extracellular space] <-> Toluene [periplasm]
   Genes: WP_086608668.1

12. Novobiocin transport via diffusion (extracellular to periplasm)
   Novobiocin [extracellular space] <-> Novobiocin [periplasm]
   Genes: none (spontaneous)

13. Novobiocin transport via TolC system
   H+ [periplasm] + Novobiocin [periplasm] -> H+ [cytosol] + Novobiocin [extracellular space]
   Genes: WP_086606946.1 and WP_086606947.1 and WP_086607066.1

14. Rifampin transport via diffusion (extracellular to periplasm)
   Rifampin [extracellular space] <-> Rifampin [periplasm]
   Genes: none (spontaneous)

15. Rifampin transport via TolC system
   H+ [periplasm] + Rifampin [periplasm] -> H+ [cytosol] + Rifampin [extracellular space]
   Genes: WP_086606946.1 and WP_086606947.1 and WP_086607066.1

Subsystem: Transport, Outer Membrane